# DNA damage response

Organism: Carpinus fangiana
Source: MapMan bin assignment (PLAZA 5.0)

DNA damage response > DNA damage sensing and signalling (8):
Cfa001948, Cfa005298, Cfa006624, Cfa007000, Cfa012484, Cfa012537, Cfa018127, Cfa019134

DNA damage response > DNA-protein crosslink (DPC) repair (1):
- Cfa022425

DNA damage response > DNA repair polymerase activities (10):
Cfa001125 Cfa004626 Cfa024282 Cfa009102 Cfa026792 Cfa025442 Cfa021794 Cfa010808 Cfa026399 Cfa010806

DNA damage response > homologous recombination repair (HR) (30):
Cfa000874, Cfa001058, Cfa001740, Cfa002011, Cfa002466, Cfa002932, Cfa008016, Cfa008151, Cfa009657, Cfa010291, Cfa011389, Cfa011437, Cfa013642, Cfa013848, Cfa013957, Cfa014961, Cfa015509, Cfa017935, Cfa019693, Cfa020177, Cfa020616, Cfa020618, Cfa022636, Cfa022909, Cfa025591,
Cfa025728, Cfa025809, Cfa026181, Cfa026395, Cfa027028

DNA damage response > nonhomologous end-joining (NHEJ) repair (7):
- Cfa001721
- Cfa007877
- Cfa008372
- Cfa013456
- Cfa014998
- Cfa021664
- Cfa023642

DNA damage response > base excision repair (BER) (12):
- Cfa024213
- Cfa016753
- Cfa015153
- Cfa010294
- Cfa026683
- Cfa020149
- Cfa011221
- Cfa026201
- Cfa001945
- Cfa008725
- Cfa002049
- Cfa001944

DNA damage response > nucleotide excision repair (NER) (32):
- Cfa023808
- Cfa020788
- Cfa024716
- Cfa012202
- Cfa026920
- Cfa007814
- Cfa026287
- Cfa026862
- Cfa023957
- Cfa010225
- Cfa006552
- Cfa006132
- Cfa016005
- Cfa012029
- Cfa013778
- Cfa011691
- Cfa022275
- Cfa007452
- Cfa016940
- Cfa026476
- Cfa000850
- Cfa002445
- Cfa012640
- Cfa020102
- Cfa010482
- Cfa012332
- Cfa025530
- Cfa000697
- Cfa026643
- Cfa026102
- Cfa003796
- Cfa025272

DNA damage response > mismatch repair (MMR) (7):
- Cfa003275
- Cfa005809
- Cfa008311
- Cfa009487
- Cfa012974
- Cfa027083
- Cfa027213

DNA damage response > interstrand crosslink (ICL) repair (1):
Cfa007140

DNA damage response > photoreactivation (2):
Cfa002016, Cfa012022

Identifier: 14
Child terms with annotated genes: DNA damage response > DNA damage sensing and signalling (8); DNA damage response > DNA-protein crosslink (DPC) repair (1); DNA damage response > DNA repair polymerase activities (10); DNA damage response > homologous recombination repair (HR) (30); DNA damage response > nonhomologous end-joining (NHEJ) repair (7); DNA damage response > base excision repair (BER) (12); DNA damage response > nucleotide excision repair (NER) (32); DNA damage response > mismatch repair (MMR) (7); DNA damage response > interstrand crosslink (ICL) repair (1); DNA damage response > photoreactivation (2)
